Siroheme biosynthesis in Crucibulum laeve

Class: Porphyrin-containing compound metabolism. Proteins placed by automatic annotation (unreviewed entries).

Sub-pathway: sirohydrochlorin from precorrin-2
Step 1 of 1: precorrin-2 dehydrogenase (EC 1.3.1.76). Genes: BDQ12DRAFT_272934 (A0A5C3MAY2)
  precorrin-2 + NAD(+) = sirohydrochlorin + NADH + 2 H(+) [RHEA:15613]
